Isoprenoid biosynthesis in Acidocella MX-AZ03

Genome GCF_027626035.1 (Alphaproteobacteria); 7 of 18 orthologous groups present.

- GpsA, Glycerol-3-phosphate dehydrogenase (COG0240; EC 1.1.1.94): GT370_RS09320 (WP_008492048.1, 317 aa)
  (1) sn-glycerol 3-phosphate + NAD(+) = dihydroxyacetone phosphate + NADH + H(+). (2) sn-glycerol 3-phosphate + NADP(+) = dihydroxyacetone phosphate + NADPH + H(+)
- DAK1, Dihydroxyacetone kinase (COG2376; EC 2.7.1.29;EC 2.7.1.121): GT370_RS09055 (WP_008492097.1, 565 aa)
  dihydroxyacetone + ATP = dihydroxyacetone phosphate + ADP + H(+); dihydroxyacetone + phosphoenolpyruvate = dihydroxyacetone phosphate + pyruvate
- Idi, Isopentenyldiphosphate isomerase (COG1443; EC 5.3.3.2): GT370_RS17000 (WP_270183434.1, 165 aa)
  isopentenyl diphosphate = dimethylallyl diphosphate
- LldD, Isopentenyl-diphosphate delta-isomerase (COG1304; EC 5.3.3.2): GT370_RS02995 (WP_270183872.1, 380 aa), GT370_RS09285 (WP_008492054.1, 378 aa)
  isopentenyl diphosphate = dimethylallyl diphosphate
- IspA, Geranylgeranyl pyrophosphate synthase (COG0142; EC 2.5.1.10): GT370_RS11540 (WP_234731065.1, 331 aa), GT370_RS13060 (WP_008494183.1, 303 aa), GT370_RS18240 (WP_039885751.1, 303 aa)
  isopentenyl diphosphate + (2E)-geranyl diphosphate = (2E,6E)-farnesyl diphosphate + diphosphate
- IspD, 2-C-methyl-D-erythritol 4-phosphate cytidylyltransferase (COG1211; EC 2.7.7.60): GT370_RS07600 (WP_008492389.1, 225 aa)
  2-C-methyl-D-erythritol 4-phosphate + CTP + H(+) = 4-CDP-2-C-methyl-D-erythritol + diphosphate
- IspH, 4-Hydroxy-3-methylbut-2-enyl diphosphate reductase IspH (COG0761; EC 1.17.7.4): GT370_RS04475 (WP_008492982.1, 317 aa)
  (1) isopentenyl diphosphate + 2 oxidized [2Fe-2S]-[ferredoxin] + H2O = (2E)-4-hydroxy-3-methylbut-2-enyl diphosphate + 2 reduced [2Fe-2S]-[ferredoxin] + 2 H(+). (2) dimethylallyl diphosphate + 2 oxidized [2Fe-2S]-[ferredoxin] + H2O = (2E)-4-hydroxy-3-methylbut-2-enyl diphosphate + 2 reduced [2Fe-2S]-[ferredoxin] + 2 H(+)
Not found in this genome: GlpA (COG0578), GldA (COG0371), PksG (COG3425), HMG1 (COG1257), ERG12 (COG1577), ERG8 (COG3890), MVD1 (COG3407), Dxr (COG0743), IspE (COG1947), IspF (COG0245), IspG (COG0821)
